# Flagellar assembly - Williamsia herbipolensis
KEGG pathway whr02040
Organism: Williamsia herbipolensis (Prokaryotes > Bacteria > Actinomycetota > Williamsia)
Projected from a reference pathway through KEGG orthologs, so not all of it need apply to this organism.
Class: Cellular Processes > Cell motility

[Genes]
- OG579_18025: ABC transporter substrate-binding protein/permease [K02424]
- OG579_01390: RNA polymerase sigma factor [K03086]
